Pathway: Sulfur metabolism - Paracoccus homiensis
KEGG pathway phoi00920
Organism: Paracoccus homiensis (Prokaryotes > Bacteria > Alphaproteobacteria > Paracoccus)
Derived from the reference map by orthology, which does not show that the pathway is active here.
Only part of this genome's gene assignments is listed here.
Class: Metabolism > Energy metabolism

Dimethylsulfoniopropionate (DMSP) degradation, demethylation pathway, DMSP => methanethiol (module M00990, partly present)
1. S,S-Dimethyl-beta-propiothetin => 3-(Methylthio)propanoate. Reaction R10333.
2. 3-(Methylthio)propanoate => 3-(Methylthio)propanoyl-CoA. ATP + 3-(Methylthio)propanoate + CoA <=> AMP + Diphosphate + 3-(Methylthio)propanoyl-CoA (R10820, EC 6.2.1.44). Catalysed by 3-(methylthio)propionyl---CoA ligase: ACLISE_08510.
3. 3-(Methylthio)propanoyl-CoA => 3-(Methylthio)acryloyl-CoA. 3-(Methylthio)propanoyl-CoA + Acceptor <=> 3-(Methylthio)acryloyl-CoA + Reduced acceptor (R11130, EC 1.3.99.41). Catalysed by 3-(methylsulfanyl)propanoyl-CoA dehydrogenase: ACLISE_09695.
4. 3-(Methylthio)acryloyl-CoA => Methanethiol + Acetaldehyde. Reaction R10936.

Further reactions
- 3'-Phosphoadenylyl sulfate => Sulfite. Thioredoxin + 3'-Phosphoadenylyl sulfate <=> Thioredoxin disulfide + Sulfite + Adenosine 3',5'-bisphosphate (R02021, EC 1.8.4.8). Catalysed by phosphoadenosine phosphosulfate reductase: ACLISE_10750.
- L-Serine => O-Acetyl-L-serine. L-Serine + Acetyl-CoA <=> O-Acetyl-L-serine + CoA (R00586, EC 2.3.1.30). Catalysed by serine O-acetyltransferase: ACLISE_14000.
- 3'-Phosphoadenylyl sulfate => Adenylyl sulfate. 3'-Phosphoadenylyl sulfate + H2O <=> Adenylyl sulfate + Orthophosphate (R00508, EC 3.1.3.7). Catalysed by 3'(2'), 5'-bisphosphate nucleotidase: cysQ (ACLISE_11910).
- O-Succinyl-L-homoserine + Hydrogen sulfide => Succinate + L-Homocysteine. O-Succinyl-L-homoserine + Hydrogen sulfide <=> L-Homocysteine + Succinate (R01288, EC 2.5.1.-). Catalysed by O-succinylhomoserine sulfhydrylase: metZ (ACLISE_02300).
- Thiosulfate => Sulfite. Thiosulfate + Cyanide ion <=> Sulfite + Thiocyanate (R01931, EC 2.8.1.1). Catalysed by thiosulfate/3-mercaptopyruvate sulfurtransferase: sseA (ACLISE_00415).

Other genes on the map
- tauA (ACLISE_13725): taurine ABC transporter substrate-binding protein [K15551]

Modules complete in this genome
- Cysteine biosynthesis, serine => cysteine (M00021)
